A KEGG organism pathway
Organism: Natronococcus occultus (Prokaryotes > Archaea > Methanobacteriota > Natronococcus)
Projected from a reference pathway through KEGG orthologs, so not all of it need apply to this organism.

Reaction sequence 1:
1. L-Serine => O-Acetyl-L-serine. L-Serine + Acetyl-CoA <=> O-Acetyl-L-serine + CoA (R00586, EC 2.3.1.30). Catalysed by serine O-acetyltransferase: Natoc_1431, Natoc_4044.
2. O-Acetyl-L-serine + Hydrogen sulfide => L-Cysteine. O-Acetyl-L-serine + Hydrogen sulfide <=> L-Cysteine + Acetate (R00897, EC 2.5.1.47). Catalysed by cysteine synthase: Natoc_1559.

Further reactions:
* 3'-Phosphoadenylyl sulfate => Sulfite. Thioredoxin + 3'-Phosphoadenylyl sulfate <=> Thioredoxin disulfide + Sulfite + Adenosine 3',5'-bisphosphate (R02021, EC 1.8.4.8). Catalysed by phosphoadenosine phosphosulfate reductase: Natoc_3266, Natoc_3742.
* Thiosulfate => Tetrathionate. 2 Thiosulfate + Decylubiquinone <=> Tetrathionate + Decylubiquinol (R07177, EC 1.8.5.2). Catalysed by thiosulfate dehydrogenase (quinone) large subunit: Natoc_3376, Natoc_3498.
* Methanethiol => Hydrogen sulfide. Methanethiol + Oxygen + H2O <=> Hydrogen sulfide + Formaldehyde + Hydrogen peroxide (R01851, EC 1.8.3.4). Catalysed by methanethiol oxidase: Natoc_4145.
* Thiosulfate => Sulfite. Thiosulfate + Cyanide ion <=> Sulfite + Thiocyanate (R01931, EC 2.8.1.1). Catalysed by thiosulfate/3-mercaptopyruvate sulfurtransferase: Natoc_0121, Natoc_0122, Natoc_1901.
* L-Homoserine => O-Succinyl-L-homoserine. Succinyl-CoA + L-Homoserine <=> CoA + O-Succinyl-L-homoserine (R01777, EC 2.3.1.46). Catalysed by homoserine O-acetyltransferase/O-succinyltransferase: Natoc_3944, Natoc_4129.

Other genes on the map:
* Natoc_0170: ABC-type nitrate/sulfonate/bicarbonate transport system, periplasmic component [K15553]
* Natoc_0171: ABC-type nitrate/sulfonate/bicarbonate transport system, permease component [K15554]
* Natoc_0173: ABC-type nitrate/sulfonate/bicarbonate transport system, permease component [K15554]
* Natoc_0172: ABC-type nitrate/sulfonate/bicarbonate transport system, ATPase component [K15555; EC 7.6.2.14]

Name of this pathway: Sulfur metabolism - Natronococcus occultus
KEGG pathway nou00920
Class: Metabolism > Energy metabolism

Modules complete in this genome:
* Cysteine biosynthesis, serine => cysteine (M00021)
